Na+-translocating NADH dehydrogenase in Tolumonas auensis DSM 9187

Genome GCF_000023065.1 (Gammaproteobacteria); 7 of 7 orthologous groups present.

- NqrA, Na+-transporting NADH:ubiquinone oxidoreductase, subunit NqrA (COG1726; EC 7.2.1.1): TOLA_RS15365 (WP_015880031.1, 447 aa)
- NqrB, Na+-transporting NADH:ubiquinone oxidoreductase, subunit NqrB (COG1805; EC 7.2.1.1): TOLA_RS15370 (WP_015880032.1, 411 aa)
- NqrC, Na+-transporting NADH:ubiquinone oxidoreductase, subunit NqrC (COG2869; EC 7.2.1.1): TOLA_RS15375 (WP_015880033.1, 257 aa)
- NqrD, Na+-transporting NADH:ubiquinone oxidoreductase, subunit NqrD (COG1347; EC 7.2.1.1): TOLA_RS15380 (WP_015880034.1, 215 aa)
- NqrE, Na+-transporting NADH:ubiquinone oxidoreductase, subunit NqrE (COG2209; EC 7.2.1.1): TOLA_RS15385 (WP_015880035.1, 198 aa)
- NqrF, Na+-transporting NADH:ubiquinone oxidoreductase, subunit NqrF (COG2871; EC 7.2.1.1): TOLA_RS15390 (WP_015880036.1, 408 aa)
- NqrM, Na+-NQR maturation protein NqrM (COG2991): TOLA_RS15395 (WP_015880037.1, 71 aa)
